Pathway: Ribosome - Corynebacterium pseudogenitalium
KEGG pathway cpsl03010
Organism: Corynebacterium pseudogenitalium (Prokaryotes > Bacteria > Actinomycetota > Corynebacterium)
The steps and any description are KEGG's general ones. This genome's genes are matched to them by orthology.
Only part of this genome's gene assignments is listed here.
Class: Genetic Information Processing > Translation

Genes:
  rplA (KBP54_01710): large subunit ribosomal protein L1 [K02863]
  rplJ (KBP54_01820): large subunit ribosomal protein L10 [K02864]
  rplK (KBP54_01705): large subunit ribosomal protein L11 [K02867]
  rplN (KBP54_02030): large subunit ribosomal protein L14 [K02874]
  rplO (KBP54_02090): large subunit ribosomal protein L15 [K02876]
  rplP (KBP54_01945): large subunit ribosomal protein L16 [K02878]
  rplR (KBP54_02075): large subunit ribosomal protein L18 [K02881]
  rplT (KBP54_05480): large subunit ribosomal protein L20 [K02887]
  rplU (KBP54_08505): large subunit ribosomal protein L21 [K02888]
  rplV (KBP54_01935): large subunit ribosomal protein L22 [K02890]
  rplW (KBP54_01920): large subunit ribosomal protein L23 [K02892]
  rplX (KBP54_02035): large subunit ribosomal protein L24 [K02895]
  rpmA (KBP54_08500): large subunit ribosomal protein L27 [K02899]
  rpmB (KBP54_03625): large subunit ribosomal protein L28 [K02902]
  rpmC (KBP54_01950): large subunit ribosomal protein L29 [K02904]
  rplC (KBP54_01910): large subunit ribosomal protein L3 [K02906]
  rpmD (KBP54_02085): large subunit ribosomal protein L30 [K02907]
  rpmF (KBP54_03635): large subunit ribosomal protein L32 [K02911]
  rpmG (KBP54_03620): large subunit ribosomal protein L33 [K02913]
  rpmH (KBP54_11180): large subunit ribosomal protein L34 [K02914]
  rpmI (KBP54_05475): large subunit ribosomal protein L35 [K02916]
  ykgO (KBP54_08915): large subunit ribosomal protein L36 [K02919]
  rplD (KBP54_01915): large subunit ribosomal protein L4 [K02926]
  rplE (KBP54_02040): large subunit ribosomal protein L5 [K02931]
  rplL (KBP54_01825): large subunit ribosomal protein L7/L12 [K02935]
  rplI (KBP54_10450): large subunit ribosomal protein L9 [K02939]
  rpsA (KBP54_05425): small subunit ribosomal protein S1 [K02945]
  rpsK (KBP54_02145): small subunit ribosomal protein S11 [K02948]
  rpsL (KBP54_01855): small subunit ribosomal protein S12 [K02950]
  rpsM (KBP54_02140): small subunit ribosomal protein S13 [K02952]
  rpsN (KBP54_03615): small subunit ribosomal protein S14 [K02954]
  rpsO (KBP54_06840): small subunit ribosomal protein S15 [K02956]
  rpsP (KBP54_07090): small subunit ribosomal protein S16 [K02959]
  rpsQ (KBP54_01955): small subunit ribosomal protein S17 [K02961]
  rpsR (KBP54_03610): small subunit ribosomal protein S18 [K02963]
  rpsS (KBP54_01930): small subunit ribosomal protein S19 [K02965]
  rpsB (KBP54_07025): small subunit ribosomal protein S2 [K02967]
  rpsC (KBP54_01940): small subunit ribosomal protein S3 [K02982]
  rpsD (KBP54_02150): small subunit ribosomal protein S4 [K02986]
  rpsE (KBP54_02080): small subunit ribosomal protein S5 [K02988]
  rpsF (KBP54_10460): small subunit ribosomal protein S6 [K02990]
  rpsG (KBP54_01860): small subunit ribosomal protein S7 [K02992]
  rpsH (KBP54_02065): small subunit ribosomal protein S8 [K02994]
  rpsI (KBP54_02215): small subunit ribosomal protein S9 [K02996]
